FMN biosynthesis in Crucibulum laeve

Class: Cofactor biosynthesis. Proteins placed by automatic annotation (unreviewed entries).

Other members. Genes: BDQ12DRAFT_674538 (A0A5C3MPP1)
